A KEGG organism pathway
Organism: Halomonas cupida (Prokaryotes > Bacteria > other Gammaproteobacteria > Halomonas)
The steps and any description are KEGG's general ones. This genome's genes are matched to them by orthology.

## Reaction sequence 1
1) Acetyl-CoA + Oxaloacetate <=> Citrate. Citrate + CoA <=> Acetyl-CoA + H2O + Oxaloacetate (R00351, EC 2.3.3.1, 2.3.3.5). Catalysed by citrate synthase: gltA (MRB56_16940); 2-methylcitrate synthase: prpC (MRB56_17130).
2) Citrate <=> Isocitrate. Citrate <=> cis-Aconitate + H2O (R01325, EC 4.2.1.3). Catalysed by aconitate hydratase 2 / 2-methylisocitrate dehydratase: acnB (MRB56_12405); aconitate hydratase A / 2-methylisocitrate dehydratase: acnA (MRB56_02955), acnA (MRB56_15310). Then: Isocitrate <=> cis-Aconitate + H2O (R01900, EC 4.2.1.3). Catalysed by aconitate hydratase 2 / 2-methylisocitrate dehydratase: acnB; aconitate hydratase A / 2-methylisocitrate dehydratase: acnA. Alternatively: Citrate <=> Isocitrate (R01324, EC 4.2.1.3). Catalysed by aconitate hydratase 2 / 2-methylisocitrate dehydratase: acnB; aconitate hydratase A / 2-methylisocitrate dehydratase: acnA.
3) Isocitrate => 2-Oxoglutarate. Isocitrate + NADP+ <=> Oxalosuccinate + NADPH + H+ (R01899, EC 1.1.1.42). Catalysed by isocitrate dehydrogenase: icd (MRB56_16660). Then: Oxalosuccinate <=> 2-Oxoglutarate + CO2 (R00268, EC 1.1.1.42). Catalysed by isocitrate dehydrogenase: icd. Alternatively: Isocitrate + NADP+ <=> 2-Oxoglutarate + CO2 + NADPH + H+ (R00267, EC 1.1.1.42). Catalysed by isocitrate dehydrogenase: icd.
4) 2-Oxoglutarate + Enzyme N6-(lipoyl)lysine => [Dihydrolipoyllysine-residue succinyltransferase] S-succinyldihydrolipoyllysine. 2-Oxoglutarate + Thiamin diphosphate <=> 3-Carboxy-1-hydroxypropyl-ThPP + CO2 (R00621, EC 1.2.4.2). Catalysed by 2-oxoglutarate dehydrogenase E1 component: MRB56_16915. Then: 3-Carboxy-1-hydroxypropyl-ThPP + Enzyme N6-(lipoyl)lysine <=> [Dihydrolipoyllysine-residue succinyltransferase] S-succinyldihydrolipoyllysine + Thiamin diphosphate (R03316, EC 1.2.4.2). Catalysed by 2-oxoglutarate dehydrogenase E1 component: MRB56_16915. Alternatively: 2-Oxoglutarate + Enzyme N6-(lipoyl)lysine <=> [Dihydrolipoyllysine-residue succinyltransferase] S-succinyldihydrolipoyllysine + CO2 (R01700, EC 1.2.4.2). Catalysed by 2-oxoglutarate dehydrogenase E1 component: MRB56_16915.
5) [Dihydrolipoyllysine-residue succinyltransferase] S-succinyldihydrolipoyllysine <=> Succinyl-CoA + Enzyme N6-(dihydrolipoyl)lysine. Succinyl-CoA + Enzyme N6-(dihydrolipoyl)lysine <=> CoA + [Dihydrolipoyllysine-residue succinyltransferase] S-succinyldihydrolipoyllysine (R02570, EC 2.3.1.61). Catalysed by 2-oxoglutarate dehydrogenase E2 component (dihydrolipoamide succinyltransferase): odhB (MRB56_16910).
6) Enzyme N6-(dihydrolipoyl)lysine <=> Enzyme N6-(lipoyl)lysine. Enzyme N6-(dihydrolipoyl)lysine + NAD+ <=> Enzyme N6-(lipoyl)lysine + NADH + H+ (R07618, EC 1.8.1.4). Catalysed by dihydrolipoyl dehydrogenase: lpdA (MRB56_16905).
7) Succinyl-CoA <=> Succinate. ATP + Succinate + CoA <=> ADP + Orthophosphate + Succinyl-CoA (R00405, EC 6.2.1.5). Catalysed by succinyl-CoA synthetase alpha subunit: sucD (MRB56_16895); succinyl-CoA synthetase beta subunit: sucC (MRB56_16900).
8) Succinate <=> Fumarate. Quinone + Succinate <=> Hydroquinone + Fumarate (R02164, EC 1.3.5.1). Catalysed by succinate dehydrogenase flavoprotein subunit: sdhA (MRB56_16925); succinate dehydrogenase iron-sulfur subunit: MRB56_16920; succinate dehydrogenase cytochrome b subunit: sdhC (MRB56_16935); succinate dehydrogenase membrane anchor subunit: sdhD (MRB56_16930).
9) Fumarate <=> (S)-Malate. (S)-Malate <=> Fumarate + H2O (R01082, EC 4.2.1.2). Catalysed by fumarate hydratase, class I: MRB56_11700; fumarate hydratase, class II: MRB56_13075.
10) (S)-Malate <=> Oxaloacetate. (S)-Malate + NAD+ <=> Oxaloacetate + NADH + H+ (R00342, EC 1.1.1.37). Catalysed by malate dehydrogenase: MRB56_18005.

## Reaction sequence 2
1) Pyruvate + Thiamin diphosphate => 2-(alpha-Hydroxyethyl)thiamine diphosphate. Pyruvate + Thiamin diphosphate <=> 2-(alpha-Hydroxyethyl)thiamine diphosphate + CO2 (R00014, EC 1.2.4.1). Catalysed by pyruvate dehydrogenase E1 component: aceE (MRB56_04325).
2) 2-(alpha-Hydroxyethyl)thiamine diphosphate + Enzyme N6-(lipoyl)lysine <=> [Dihydrolipoyllysine-residue acetyltransferase] S-acetyldihydrolipoyllysine + Thiamin diphosphate (R03270, EC 1.2.4.1). Catalysed by pyruvate dehydrogenase E1 component: aceE.
3) [Dihydrolipoyllysine-residue acetyltransferase] S-acetyldihydrolipoyllysine <=> Acetyl-CoA + Enzyme N6-(dihydrolipoyl)lysine. Acetyl-CoA + Enzyme N6-(dihydrolipoyl)lysine <=> CoA + [Dihydrolipoyllysine-residue acetyltransferase] S-acetyldihydrolipoyllysine (R02569, EC 2.3.1.12). Catalysed by pyruvate dehydrogenase E2 component (dihydrolipoyllysine-residue acetyltransferase): aceF (MRB56_04330).
  Alternative to steps 1-3: Pyruvate => Acetyl-CoA. Pyruvate + CoA + NAD+ <=> Acetyl-CoA + CO2 + NADH + H+ (R00209, EC 1.2.1.104). Catalysed by pyruvate dehydrogenase E1 component: aceE; dihydrolipoyl dehydrogenase: lpdA; pyruvate dehydrogenase E2 component (dihydrolipoyllysine-residue acetyltransferase): aceF.
4) Enzyme N6-(dihydrolipoyl)lysine <=> Enzyme N6-(lipoyl)lysine. Reaction R07618 (lpdA), as in step 6 of reaction sequence 1.

## Further reactions
  Oxaloacetate => Phosphoenolpyruvate. ATP + Oxaloacetate <=> ADP + Phosphoenolpyruvate + CO2 (R00341, EC 4.1.1.49). Catalysed by phosphoenolpyruvate carboxykinase (ATP): MRB56_18035.

Name of this pathway: Citrate cycle (TCA cycle) - Halomonas cupida
KEGG pathway hck00020
Class: Metabolism > Carbohydrate metabolism

## Modules complete in this genome
  Citrate cycle, first carbon oxidation, oxaloacetate => 2-oxoglutarate (M00010)
  Citrate cycle, second carbon oxidation, 2-oxoglutarate => oxaloacetate (M00011)
  Citrate cycle (TCA cycle, Krebs cycle) (M00009)
  Pyruvate oxidation, pyruvate => acetyl-CoA (M00307)
  Methylcitrate cycle (M00982)
